Organism: Amborella trichopoda
Source: AmborellaCyc enzyme list, placed on PMN pathways by enzyme name (computationally predicted pathway/genome database)

Steps:
1. gibberellin A12 + 2-oxoglutarate + dioxygen => gibberellin A14 + succinate + CO2 (EC 1.14.11)
   no enzyme is linked to this step in the database
2. gibberellin A14 + dioxygen + 2-oxoglutarate => gibberellin A37 + CO2 + succinate (EC 1.14.11)
   enzyme: (gibberellin-14), 2-oxoglutarate:oxygen oxidoreductase, encoded by V1.0_SCAFFOLD00059.263, V1.0_SCAFFOLD00062.56, V1.0_SCAFFOLD00193.3, V1.0_SCAFFOLD00193.5
3. gibberellin A15 (open lactone form) + 2-oxoglutarate + dioxygen => gibberellin A37 + succinate + CO2 (EC 1.14.11)
   no enzyme is linked to this step in the database
4. gibberellin A37 + 2-oxoglutarate + dioxygen => gibberellin A36 + succinate + CO2 + H2O (EC 1.14.11)
   no enzyme is linked to this step in the database
   follows step 2
5. gibberellin A36 + dioxygen + 2-oxoglutarate + NADP+ => gibberellin A4 + succinate + 2 CO2 + NADPH (EC 1.14.11)
   enzyme: (gibberellin-36), 2-oxoglutarate:oxygen oxidoreductase, encoded by V1.0_SCAFFOLD00059.263, V1.0_SCAFFOLD00062.56, V1.0_SCAFFOLD00193.3, V1.0_SCAFFOLD00193.5

Genes (4): V1.0_SCAFFOLD00059.263, V1.0_SCAFFOLD00062.56, V1.0_SCAFFOLD00193.3, V1.0_SCAFFOLD00193.5

Pathway name: gibberellin biosynthesis II (early C-3 hydroxylation)

Identifier: PWY-5036
Pathway class: Gibberellin biosynthesis
Linked pathways: gibberellin A15 (open lactone form) -> gibberellin biosynthesis I (non C-3, non C-13 hydroxylation); gibberellin A12 -> GA12 biosynthesis
Evidence in the reference record: experimental
References: PMID 2236013

Summary (from the reference record of this pathway):
General information: At the time of this review, 136 fully characterized gibberellins (starting with GA1 [PMID 5638147]) have been identified in more than a hundred vascular plant species, seven bacteria and seven fungi [PMID 11986764]. Of these gibberellins only a few have biological activity. Many of the GAs identified early in the history of the discovery of these hormones are the ones which possess the highest biological activity. These include GA1, GA3, GA4, GA5, GA6 and GA7. GA1 is the most active GA for stem elongation in Zea mays and Pisum sativum, while GA4 is the most active GA in Cucurbitaceae and in Arabidopsis thaliana. GA3 (gibberellic acid), on the other hand, has been identified in more than 40 plants and is the major GA in the fungus Gibberella fujikuroi. GA3 is used commercially to promote seed germination, stem elongation and fruit growth. In Lolium, GA5 and GA6 have been shown to enhance flowering, whilst GA1 and GA4 enhanced stem elongation [PMID 12475622]. Gibberellins are diterpenes which, in higher plants, are synthesized in the plastids from glyceraldehyde-3-phosphate and pyruvate via the isopentenyl diphosphate (IPP). They all have either 19 or 20 carbon units grouped into either four or five ring systems (see C20 skeleton and C19 skeleton, respectively). The fifth ring is a lactone ring. GAs containing a tetracyclic ent-gibberellane structure (C20 skeleton) are called C20-GAs, whereas GAs containing a pentacyclic 20-nor-ent-gibberellane structure (C19 skeleton) are called C19-GAs. C20-GAs do not usually have biological activity but can be metabolized to active C19-GAs (note that not all C19-GAs are bioactive). Gibberellins are believed to be synthesized in young tissues of the shoot and also the developing seed. It is uncertain whether young root tissues also produce gibberellins. There is also some evidence that leaves may be the source of some biosynthesis. Active gibberellins show many physiological effects, each depending on the type of gibberellin present as well as the species of plant. Some of the physiological processes stimulated by gibberellins are: i) stimulation of stem elongation by stimulating cell division and elongation, ii) stimulation of bolting/flowering in response to long days, iii) interruption of seed dormancy in plants requiring stratification or light to induce germination, iv) stimulation of enzyme production (α-amylases) in germinating cereal grains for mobilization of seed reserves, v) induction of maleness in dioecious flowers (sex expression), vi) parthenocarpic (seedless) fruit development, and vii) delay of senescence in leaves and citrus fruits. Certain commercial chemicals which are used to stunt growth do so in part because they block the synthesis of gibberellins. Some of these chemicals are phosphon D, amo-1618, cycocel, ancymidol and paclobutrazol (more inhibitors of GA biosynthesis can be found in ). During active growth, the plant will maintain gibberellin homeostasis by metabolizing most gibberellins by rapid hydroxylation to inactive conjugates. Active gibberellin A3 is degraded much slower which helps to explain the symptoms observed in the disease bakanae caused by the rice pathogen Gibberella fujikuroi. This pathogen produces large amounts of GA3 which it secretes. Inactive conjugates might be stored or translocated via the phloem and xylem before their release (activation) at the proper time and in the proper tissue. This pathway: GA12, the first true gibberellin is synthesized in plastids (see GA12 biosynthesis). It is then further oxidized in the cytosol to a wide range of gibberellins. Depending on the sequence of hydroxylation at the 3β- and 13-positions, parallel pathways branch from GA12 to the C19-GAs, the number and prevalence of these branch pathways varying from species to species. The presence of the early C3-hydroxylation branch pathway, a pathway originating from GA12 and leading to the hydroxylated C19 GA4 via formation of GA14 has been demonstrated in particular in the developing seedlings and endosperm of the pumpkin Cucurbita maxima [PMID 6126862, 9286114]. It was also shown that GA15 could be the subject of C3-hydroxylation, thereby linking the C-3 hydroxylation pathway to the gibberellin biosynthesis I (non C-3, non C-13 hydroxylation). Enzymes: The reactions of this pathway are catalyzed by 2-oxoglutarate-dependent dioxygenases. The first enzyme, gibberellin 3β-hydroxylase catalyzes the hydroxylation of the C-3 carbon of GA12 or GA15. These enzymes generally have broad spectrum of substrates and do not therefore specifically catalyze the early C-3 hydroxylation but also the 3β-hydroxylation reactions of late C-3 hydroxylation pathways. (Note: one pumpkin enzyme encoded by G-9087, however, was shown to specifically catalyze the late C-3 hydroxylation of GA9 to GA4). Gibberellin 20-oxidase, catalyzes the removal of C-20, thereby forming the C19-skeleton in GA4. This enzyme performs the sequential oxidation of C-20 to the alcohol and aldehyde, followed by the removal of the C atom through formation of the 4, 10-lactone ring. The alcohol intermediates (GA15 and GA37) must be in their open lactone form (free alcohol) to be catalyzed by the enzyme. Those gibberellins are however extracted from plants in their closed δ-lactone form (gibberellin A15 (closed lactone form) and gibberellin A37 (closed lactone form)) which is no longer oxidized by GA20-oxidases. Although it is not certain whether this form occurs naturally in planta or is an artifact of the extraction procedure, it is interesting to note that spinach cell-free extracts contain an enzyme able to catalyze the conversion of the δ-lactone form to some free alcohol forms.
